EMBL GEMs Pseudomonas pachastrellae JCM 12285: Lipopolysaccharide Biosynthesis / Recycling
Organism: Pseudomonas pachastrellae JCM 12285
45 reactions and 25 genes.
The model file names no subsystems; reactions are grouped by the subsystem or pathway that their identifiers have in BiGG, VMH, KEGG or MetaCyc, so a group may be only a fragment of its pathway.

reaction | equation | compartment | EC | gene rule | PMID
KDOPS: 3-deoxy -D-manno-octulosonic -acid 8-phosphate synthase | D-Arabinose 5-phosphate + H2O + Phosphoenolpyruvate => 3-Deoxy-D-manno-octulosonate 8-phosphate + Phosphate | cytosol | 2.5.1.55 | kdsA [WP_083724526_1] | -
KDOPP: 3-deoxy-manno-octulosonate-8-phosphatase | H2O + 3-Deoxy-D-manno-octulosonate 8-phosphate => 3-Deoxy-D-manno-2-octulosonate + Phosphate | cytosol | 3.1.3.45 | BM116_RS02080 [WP_083728954_1] | -
KDOCT2: 3-deoxy-manno-octulosonate cytidylyltransferase | CTP + 3-Deoxy-D-manno-2-octulosonate => CMP-3-deoxy-D-manno-octulosonate + Diphosphate | cytosol | 2.7.7.38 | kdsB [WP_083725932_1] | -
MOAT: 3-deoxy-D-manno-octulosonic acid transferase | CMP-3-deoxy-D-manno-octulosonate + 2,3,2'3'-Tetrakis(beta-hydroxymyristoyl)-D-glucosaminyl-1,6-beta-D-glucosamine 1,4'-bisphosphate => CMP + H+ + KDO-lipid IV(A) | cytosol | 2.4.99.12 | waaA [WP_083725454_1] | -
MOAT2: 3-deoxy-D-manno-octulosonic acid transferase | CMP-3-deoxy-D-manno-octulosonate + KDO-lipid IV(A) => CMP + H+ + KDO(2)-lipid IV(A) | cytosol | 2.4.99.13 | waaA [WP_083725454_1] | -
EDTXS1: Endotoxin Synthesis (lauroyl transferase) | Dodecanoyl-ACP (n-C12:0ACP) + KDO(2)-lipid IV(A) => Acyl carrier protein + KDO(2)-lipid IV(A) with laurate | cytosol | 2.3.1.241 | BM116_RS11250 [WP_083724830_1] | -
UAGAAT: UDP-N-acetylglucosamine acyltransferase | (R)-3-Hydroxytetradecanoyl-[acyl-carrier protein] + UDP-N-acetyl-D-glucosamine <=> Acyl carrier protein + UDP-3-O-(3-hydroxytetradecanoyl)-N-acetylglucosamine | cytosol | 2.3.1.129 | lpxA [WP_083724540_1] or BM116_RS10765 [WP_083725432_1] or (acpP [WP_044499790_1] and lpxA [WP_083724540_1]) | -
UHGADA: UDP-3-O-acetylglucosamine deacetylase | H2O + UDP-3-O-(3-hydroxytetradecanoyl)-N-acetylglucosamine => Acetate + UDP-3-O-(3-hydroxytetradecanoyl)-D-glucosamine | cytosol | 3.5.1.108 | lpxC [WP_083728261_1] | -
U23GAAT: UDP-3-O-(3-hydroxymyristoyl)glucosamine acyltransferase | (R)-3-Hydroxytetradecanoyl-[acyl-carrier protein] + UDP-3-O-(3-hydroxytetradecanoyl)-D-glucosamine => Acyl carrier protein + H+ + UDP-2,3-bis(3-hydroxytetradecanoyl)glucosamine | cytosol | 2.3.1.191 | lpxD [WP_083724542_1] | -
LPADSS: Lipid A disaccaride synthase | 2,3-Bis(3-hydroxytetradecanoyl)-beta-D-glucosaminyl 1-phosphate + UDP-2,3-bis(3-hydroxytetradecanoyl)glucosamine => H+ + Lipid A Disaccharide + UDP | cytosol | 2.4.1.182 | lpxB [WP_083724538_1] | -
TDSK: Tetraacyldisaccharide 4'kinase | ATP + Lipid A Disaccharide => ADP + H+ + 2,3,2'3'-Tetrakis(beta-hydroxymyristoyl)-D-glucosaminyl-1,6-beta-D-glucosamine 1,4'-bisphosphate | cytosol | 2.7.1.130 | WP_083726041.1 | -
USHD: UDP-sugar hydrolase | H2O + UDP-2,3-bis(3-hydroxytetradecanoyl)glucosamine => 2 H+ + 2,3-Bis(3-hydroxytetradecanoyl)-beta-D-glucosaminyl 1-phosphate + UMP | cytosol | 3.6.1.54 | BM116_RS07065 [WP_083725263_1] or BM116_RS13795 [WP_083726656_1] | -
EDTXS2: Endotoxin Synthesis (myristoyl transferase) | KDO(2)-lipid IV(A) with laurate + Myristoyl-ACP (n-C14:0ACP) => Acyl carrier protein + KDO(2)-lipid (A) | cytosol | 2.3.1.243 | - | -
HEPT1: Heptosyltransferase I (LPS core synthesis) | ADP-L-glycero-D-manno-heptose + KDO(2)-lipid (A) => ADP + H+ + Heptosyl-kdo2-lipidA | cytosol | 2.4 | waaC [WP_083725410_1] | -
HEPT2: Heptosyltransferase II (LPS core synthesis) | ADP-L-glycero-D-manno-heptose + Heptosyl-kdo2-lipidA => ADP + H+ + Heptosyl-heptosyl-kdo2-lipidA | cytosol | 2 | waaF [WP_083725408_1] | -
GLCTR4: Glucosyltransferase (LPS core synthesis) (glucosyl-(1->4Hep1)-heptosyl-(1->3)-heptosyl-(1->5)-kdo2-lipidA) | Heptosyl-heptosyl-kdo2-lipidA + UDPglucose => H+ + UDP + Glucosyl-heptosyl-heptosyl-kdo2-lipidA | cytosol | - | - | -
HEPT5: Heptosyltransferase (LPS core synthesis) (heptosyl-(1->3Hep2)-glucosyl-(1->4Hep1)-heptosyl-(1->3)-heptosyl-(1->5)-kdo2-lipidA) | ADP-L-glycero-D-manno-heptose + Glucosyl-heptosyl-heptosyl-kdo2-lipidA => ADP + H+ + Heptosyl-glucosyl-heptosyl-heptosyl-kdo2-lipidA | cytosol | - | - | -
GM1LIPAabcpp: Geobacter metallireucens modelified lipid A transport via ABC system (periplasm) | ATP [cytosol] + H2O [cytosol] + Heptosyl-glucosyl-heptosyl-heptosyl-kdo2-lipidA [cytosol] => ADP [cytosol] + H+ [cytosol] + Phosphate [cytosol] + Heptosyl-glucosyl-heptosyl-heptosyl-kdo2-lipidA [periplasm] | several | - | BM116_RS13450 [WP_083728589_1] | -
LA4NTGM1pp: 4-amino-4-deoxy-L-arabinotransferase (LPS lipid A modification, periplasmic face of membrane)) | Undecaprenyl phosphate-4-amino-4-deoxy-L-arabinose + Heptosyl-glucosyl-heptosyl-heptosyl-kdo2-lipidA => Undecaprenyl phosphate + 4-Amino-4-deoxy-L-arabinose modified core oligosaccharide lipid A (G. metallireducens, variant 1) | periplasm | - | BM116_RS18330 [WP_083729403_1] | -
GM1LIPAabctex: G. metallireducens core lipid A transport via ABC system (periplasm to extracellular) | ATP [cytosol] + H2O [cytosol] + 4-Amino-4-deoxy-L-arabinose modified core oligosaccharide lipid A (G. metallireducens, variant 1) [periplasm] => ADP [cytosol] + H+ [cytosol] + Phosphate [cytosol] + 4-Amino-4-deoxy-L-arabinose modified core oligosaccharide lipid A (G. metallireducens, variant 1) [extracellular space] | several | - | - | -
UDCPPtppi: Undecaprenyl phosphate transport (cytoplasm to periplasm) | Undecaprenyl phosphate [periplasm] => Undecaprenyl phosphate [cytosol] | several | - | - | -
HEPK1: LPS heptose kinase I (LPS core synthesis) | ATP + Heptosyl-heptosyl-kdo2-lipidA => ADP + H+ + Phospho-heptosyl-heptosyl-kdo2-lipidA | cytosol | - | WP_083725414.1 | -
HEPT3: Heptosyltransferase III (LPS core synthesis) | ADP-L-glycero-D-manno-heptose + Phospho-heptosyl-heptosyl-kdo2-lipidA => ADP + H+ + Heptosyl-phospho-heptosyl-heptosyl-kdo2-lipidA | cytosol | - | - | -
HEPK2: LPS heptose kinase II (LPS core synthesis) | ATP + Heptosyl-phospho-heptosyl-heptosyl-kdo2-lipidA => ADP + H+ + Phospho-heptosyl-phospho-heptosyl-heptosyl-kdo2-lipidA | cytosol | - | - | -
MOAT3C: 3-deoxy-D-manno-octulosonic acid transferase III (LPS core biosynthesis) | CMP-3-deoxy-D-manno-octulosonate + Phospho-heptosyl-phospho-heptosyl-heptosyl-kdo2-lipidA => CMP + H+ + Kdo-phospho-heptosyl-phospho-heptosyl-heptosyl-kdo2-lipidA | cytosol | - | - | -
RHAT1: Rhamnosyltransferase I (LPS core biosynthesis) | DTDP-L-rhamnose + Kdo-phospho-heptosyl-phospho-heptosyl-heptosyl-kdo2-lipidA => DTDP + H+ + Inner core oligosaccharide lipid A (E coli) | cytosol | - | - | -
GLCTR1: Glucosyltransferase I (LPS core synthesis) | Inner core oligosaccharide lipid A (E coli) + UDPglucose => Glucosyl-inner core oligosaccharide lipid A + H+ + UDP | cytosol | - | BM116_RS10815 [WP_083725412_1] | -
GALT1: Galactosyltransferase I (LPS core synthesis) | Glucosyl-inner core oligosaccharide lipid A + UDPglucose => Galactosyl-glucosyl-inner core oligosaccharide lipid A + H+ + UDP | cytosol | - | - | -
GLCTR2: Glucosyltransferase II (LPS core synthesis) | Galactosyl-glucosyl-inner core oligosaccharide lipid A + UDPglucose => Glucosyl-galactosyl-glucosyl-inner core oligosaccharide lipid A + H+ + UDP | cytosol | - | - | -
GLCTR3: Glucosyltransferase III (LPS core synthesis) | Glucosyl-galactosyl-glucosyl-inner core oligosaccharide lipid A + UDPglucose => Glucosyl-glucosyl-galactosyl-glucosyl-inner core oligosaccharide lipid A + H+ + UDP | cytosol | - | - | -
HEPT4: Heptosyltransferase IV (LPS core synthesis) | ADP-L-glycero-D-manno-heptose + Glucosyl-glucosyl-galactosyl-glucosyl-inner core oligosaccharide lipid A => ADP + Core oligosaccharide lipid A + H+ | cytosol | 2.4.1.56 | - | -
COLIPAabcpp: Core oligosaccharide lipid A transport via ABC system (periplasm) | ATP [cytosol] + Core oligosaccharide lipid A [cytosol] + H2O [cytosol] => ADP [cytosol] + H+ [cytosol] + Phosphate [cytosol] + Core oligosaccharide lipid A [periplasm] | several | - | BM116_RS13450 [WP_083728589_1] | -
COLIPAtex: Core oligosaccharide lipid A transport via vector (periplasm to extracellular) | Core oligosaccharide lipid A [periplasm] => Core oligosaccharide lipid A [extracellular space] | several | - | - | -
EDTXS3: Endotoxin Synthesis (palmitoleoyl ACP) | Cis-hexadec-9-enoyl-[acyl-carrier protein] (n-C16:1) + KDO(2)-lipid IV(A) => Acyl carrier protein + KDO(2)-lipid IV(A) with palmitoleoyl | cytosol | - | BM116_RS11250 [WP_083724830_1] or BM116_RS03190 [WP_083728307_1] | -
EDTXS4: Endotoxin Synthesis (myristoyl transferase) | KDO(2)-lipid IV(A) with palmitoleoyl + Myristoyl-ACP (n-C14:0ACP) => Acyl carrier protein + Cold adapted KDO(2)-lipid (A) | cytosol | - | - | -
LIPACabcpp: Lipid (cold) A transport via ABC system (periplasm) | ATP [cytosol] + H2O [cytosol] + Cold adapted KDO(2)-lipid (A) [cytosol] => ADP [cytosol] + H+ [cytosol] + Phosphate [cytosol] + Cold adapted KDO(2)-lipid (A) [periplasm] | several | - | BM116_RS13450 [WP_083728589_1] | -
CLIPAtex: Cold lipid A transport via vector (periplasm to extracellular) | Cold adapted KDO(2)-lipid (A) [periplasm] => Cold adapted KDO(2)-lipid (A) [extracellular space] | several | - | - | -
S7PI: Sedoheptulose 7-phosphate isomerase | Sedoheptulose 7-phosphate => D-Glycero-D-manno-heptose 7-phosphate | cytosol | 5.3.1.28 | hexR [WP_083724082_1] or BM116_RS17300 [WP_083728279_1] | -
GMHEPK: D-glycero-D-manno-heptose 7-phosphate kinase | ATP + D-Glycero-D-manno-heptose 7-phosphate => ADP + D-Glycero-D-manno-heptose 1,7-bisphosphate + H+ | cytosol | - | hldE [WP_083725446_1] | -
GMHEPPA: D-glycero-D-manno-heptose 1,7-bisphosphate phosphatase | D-Glycero-D-manno-heptose 1,7-bisphosphate + H2O => D-Glycero-D-manno-heptose 1-phosphate + Phosphate | cytosol | - | WP_090475228.1 | -
GMHEPAT: D-glycero-D-manno-hepose 1-phosphate adenyltransferase | ATP + D-Glycero-D-manno-heptose 1-phosphate + H+ => ADP-D-glycero-D-manno-heptose + Diphosphate | cytosol | 2.7.7.70 | hldE [WP_083725446_1] | -
AGMHE: ADP-D-glycero-D-manno-heptose epimerase | ADP-D-glycero-D-manno-heptose => ADP-L-glycero-D-manno-heptose | cytosol | 5.1.3.20 | - | -
UDPGDC: UDP-glucuronate C-4'' decarboxylase | NAD+ + UDP-D-glucuronate => CO2 + NADH + UDP-4-keto-pyranose | cytosol | 1.1.1.305 | - | -
UDPKAAT: UDP-4''-ketopentose:UDP-4-amino-4-deoxy-L-arabinose aminotransferase | L-Glutamate + UDP-4-keto-pyranose <=> 2-Oxoglutarate + Uridine 5''-diphospho-{beta}-4-deoxy-4-amino-L-arabinose | cytosol | 2.6.1.87 | - | -
ULA4Ntppi: Transport (cytoplasm to periplasm) | Undecaprenyl phosphate-4-amino-4-deoxy-L-arabinose [cytosol] => Undecaprenyl phosphate-4-amino-4-deoxy-L-arabinose [periplasm] | several | - | - | -